FMN biosynthesis in Ancylostoma caninum

Class: Cofactor biosynthesis. Proteins placed by automatic annotation (unreviewed entries).

Other members. Genes: ANCCAN_24176 (A0A368FGX4), ANCCAN_09104 (A0A368GMP8)
